DTTP biosynthesis in Halalkalicoccus jeotgali B3

Class: Pyrimidine metabolism. Proteins placed by automatic annotation (unreviewed entries).

Member: thymidylate synthase (FAD) (EC 2.1.1.148). Genes: thyX (C497_15032, D8J2G6)
  dUMP + (6R)-5,10-methylene-5,6,7,8-tetrahydrofolate + NADPH + H(+) = dTMP + (6S)-5,6,7,8-tetrahydrofolate + NADP(+) [RHEA:29043]
